Pathway: Monobactam biosynthesis - Pseudoxanthomonas suwonensis 11-1
KEGG pathway psu00261
Organism: Pseudoxanthomonas suwonensis 11-1 (Prokaryotes > Bacteria > other Gammaproteobacteria > Pseudoxanthomonas)
Projected from a reference pathway through KEGG orthologs, so not all of it need apply to this organism.
Class: Metabolism > Biosynthesis of other secondary metabolites

Reactions
  L-Aspartate => 4-Phospho-L-aspartate. ATP + L-Aspartate <=> ADP + 4-Phospho-L-aspartate (R00480, EC 2.7.2.4). Catalysed by bifunctional aspartokinase / homoserine dehydrogenase 1: Psesu_1249; bifunctional diaminopimelate decarboxylase / aspartate kinase: Psesu_0811.
  Sulfate => Adenylyl sulfate. ATP + Sulfate <=> Diphosphate + Adenylyl sulfate (R00529, EC 2.7.7.4). Catalysed by bifunctional enzyme CysN/CysC: Psesu_0469; sulfate adenylyltransferase subunit 2: Psesu_0468.
  Pyruvate + L-Aspartate 4-semialdehyde => (2S,4S)-4-Hydroxy-2,3,4,5-tetrahydrodipicolinate. L-Aspartate 4-semialdehyde + Pyruvate <=> (2S,4S)-4-Hydroxy-2,3,4,5-tetrahydrodipicolinate + H2O (R10147, EC 4.3.3.7). Catalysed by 4-hydroxy-tetrahydrodipicolinate synthase: Psesu_1033, Psesu_2093.
  (2S,4S)-4-Hydroxy-2,3,4,5-tetrahydrodipicolinate => 2,3,4,5-Tetrahydrodipicolinate. 2,3,4,5-Tetrahydrodipicolinate + NAD+ + H2O <=> (2S,4S)-4-Hydroxy-2,3,4,5-tetrahydrodipicolinate + NADH + H+ (R04198, EC 1.17.1.8). Catalysed by 4-hydroxy-tetrahydrodipicolinate reductase: Psesu_1767.
  (2S,4S)-4-Hydroxy-2,3,4,5-tetrahydrodipicolinate => 2,3,4,5-Tetrahydrodipicolinate. 2,3,4,5-Tetrahydrodipicolinate + NADP+ + H2O <=> (2S,4S)-4-Hydroxy-2,3,4,5-tetrahydrodipicolinate + NADPH + H+ (R04199, EC 1.17.1.8). Catalysed by 4-hydroxy-tetrahydrodipicolinate reductase: Psesu_1767.

Other genes on the map
  Psesu_1947: aspartate-semialdehyde dehydrogenase [K00133; EC 1.2.1.11]
